Cadherin signaling - Babylonia areolata (ivory shell)
KEGG pathway barl04519
Organism: Babylonia areolata (ivory shell) (Eukaryotes > Animals > other Protostomes > Mollusks)
The steps and any description are KEGG's general ones. This genome's genes are matched to them by orthology.
Only part of this genome's gene assignments is listed here.

Interactions and regulation (reference wiring, genes placed by orthology)
- Key: -> activation, -| inhibition, => induced expression, =| repressed expression, --- binding, -+- dissociation, ..> indirect effect, -/- lost interaction, ... state change.
- the complex of 143276722 [ABI2] + 143284652 [C3ORF10] + 143301288 [NCKAP1] -> 143275941 [ARPC5] group (143275941 [ARPC5], 143274994 [ARPC3], 143281326 [ARPC1A_B], 143301082 [ACTR3], 143295955 [ARPC2])
- 143285155 [WNT16] group (143285155 [WNT16], 143299664 [WNT2], 143297147 [WNT5], 143288642 [WNT10]) -> 143297905 [FZD9_10] group (143297905 [FZD9_10], 143291981 [FZD5_8], 143292709 [FZD1_7], 143294002 [FZD1_7], 143297923 [FZD4])
- 143279770 [ROCK1] -> 143293133 [IKBKA] (indirect effect)
- 143293133 [IKBKA] -> 143296742 [NFKBIA] (phosphorylation)
- 143293707 [CTNNA] -| 143293133 [IKBKA]
- 143286689 [CTNND2] -> 143301495 [ARHGAP35]
- 143293707 [CTNNA] --- 143300870 [AJUBA]; 143297709 [AF6]/143286727 [VCL]/143281163 [ACTN1_4]
- 143293707 [CTNNA] -> 143302228 [NF2]
- 143300870 [AJUBA] -| the complex of 143298122 [LATS1_2] + 143292472 [MOB1]
- 143302228 [NF2] -> 143296647 [SAV1]
- 143296647 [SAV1] -> 143298122 [LATS1_2] (phosphorylation)
- 143283685 [PCDHD1]/143299016 [PCDHD1] -| 143285462 [PPP1C]
- 143300694 [PCDH12_17_18] -> 143277549 [GSK3B] (indirect effect)
- 143300694 [PCDH12_17_18] --- the complex of 143276722 [ABI2] + 143284652 [C3ORF10] + 143301288 [NCKAP1]
- the complex of 143276722 [ABI2] + 143284652 [C3ORF10] + 143301288 [NCKAP1] -> 143275941 [ARPC5] group
- 143292254 [PCDH15] --- 143291897 [TMC]
- 143285155 [WNT16] group -> 143297905 [FZD9_10] group
- 143284560 [CELSR3] --- 143284560 [CELSR3]
- 143297147 [WNT5] -> the complex of 143284560 [CELSR3] + 143297905 [FZD9_10] group
- 143275564 [RAC1] group (143275564 [RAC1], 143289109 [RAC1], 143289222 [RAC1], 143289264 [RAC3]) -> 143282775 [JNK] (indirect effect)

Genes
- 143299664: wingless-type MMTV integration site family, member 2 [K00182]
- 143297147: protein Wnt-4-like [K00444]
- 143288642: wingless-type MMTV integration site family, member 10 [K01357]
- 143285155: wingless-type MMTV integration site family, member 16 [K01558]
- 143297923: frizzled 4 [K02354]
- 143291981: frizzled-5-like [K02375]
- 143292709: frizzled-2-like [K02432]
- 143294002: frizzled-2-like [K02432]
- 143297905: frizzled-9-like [K02842]
- 143277549: glycogen synthase kinase 3 beta [K03083; EC 2.7.11.26]
- 143293039: epidermal growth factor receptor-like [K04361; EC 2.7.10.1]
- 143291544: fibroblast growth factor receptor 1 [K04362; EC 2.7.10.1]
- 143288464: mitogen-activated protein kinase 1/3 [K04371; EC 2.7.11.24]
- 143275564: ras-related C3 botulinum toxin substrate 2-like [K04392]
- 143289109: ras-related C3 botulinum toxin substrate 1-like [K04392]
- 143289222: ras-related C3 botulinum toxin substrate 2-like [K04392]
- 143281026: cdc42 homolog [K04393]
- 143296738: cell division control protein 42 homolog [K04393]
- 143291849: dual specificity mitogen-activated protein kinase kinase 6-like [K04432; EC 2.7.12.2]
- 143282775: mitogen-activated protein kinase 8/9/10 (c-Jun N-terminal kinase) [K04440; EC 2.7.11.24]
- 143293133: inhibitor of nuclear factor kappa-B kinase subunit alpha [K04467; EC 2.7.11.10]
- 143285164: prickle [K04511]
- 143280970: dishevelled associated activator of morphogenesis [K04512]
- 143279770: Rho-associated protein kinase 1 [K04514; EC 2.7.11.39]
- 143284560: cadherin EGF LAG seven-pass G-type receptor 3 [K04602]
- 143296742: NF-kappa-B inhibitor alpha [K04734]
- 143297047: voltage-gated sodium channel type V alpha [K04838]
- 143281913: insulin-like growth factor 1 receptor [K05087; EC 2.7.10.1]
- 143283813: FMS-like tyrosine kinase 4 [K05097; EC 2.7.10.1]
- 143298669: kinase insert domain protein receptor [K05098; EC 2.7.10.1]
- 143299159: proto-oncogene tyrosine-protein kinase Met [K05099; EC 2.7.10.1]
- 143288925: RYK receptor-like tyrosine kinase [K05128; EC 2.7.10.1]
- 143293707: catenin alpha [K05691]
- 143281163: alpha-actinin, sarcomeric-like isoform X1 [K05699]
- 143286727: vinculin [K05700]
- 143297709: afadin-like [K05702]
- 143301495: glucocorticoid receptor DNA-binding factor 1 [K05732]
- 143301288: NCK-associated protein 1 [K05750]
- 143276722: abl interactor 2 [K05751]
- 143284652: chromosome 3 open reading frame 10 [K05752]
- 143275941: actin-related protein 2/3 complex subunit 5-B-like [K05754]
- 143274994: actin related protein 2/3 complex, subunit 3 [K05756]
- 143281326: actin-related protein 2/3 complex subunit 1A-like isoform X1 [K05757]
- 143295955: actin related protein 2/3 complex, subunit 2 [K05758]
- 143295678: MAGUK p55 subfamily member 5 [K06091]
- 143279854: multiple PDZ domain protein [K06095]
- 143277486: presenilin enhancer 2 [K06170]
- 143301258: gamma-secretase subunit APH-1 [K06172]
- 143285462: uncharacterized protein LOC143285462 [K06269; EC 3.1.3.16]
- 143292472: MOB kinase activator 1 [K06685]
- 143289264: Ras-related C3 botulinum toxin substrate 3 [K07861]
- 143298122: serine/threonine-protein kinase LATS1/2 [K08791; EC 2.7.11.1]
- 143283685: protocadherin-1-like [K16498]
- 143299016: protocadherin-7-like isoform X1 [K16498]
- 143300694: protocadherin 12/17/18, delta 2 [K16499]
- 143292254: protocadherin-15 [K16500]
- 143300870: LIM domain-containing protein [K16682]
- 143302228: merlin [K16684]
- 143296647: scaffold protein salvador [K16686]
- 143301082: actin-related protein 3-A [K18584]
- 143301581: leucine-rich repeat protein SHOC2 [K19613]
- 143291897: transmembrane channel-like protein 7 [K21988]
- 143286689: catenin delta-2 [K23491]
